Molybdopterin biosynthesis in Cyanobacterium aponinum PCC 10605

Genome GCF_000317675.1 (Cyanobacteriota); 10 of 12 orthologous groups present.

- ModA, ABC-type molybdate transport system, periplasmic component (COG0725): CYAN10605_RS13010 (WP_015220411.1, 272 aa)
- ModB, ABC-type molybdate transport system, permease component (COG4149): CYAN10605_RS13005 (WP_015220410.1, 614 aa)
- MoaA, GTP 3',8-cyclase MoaA (COG2896; EC 4.1.99.22): CYAN10605_RS10320 (WP_015219883.1, 329 aa)
- MoaC, Molybdenum cofactor biosynthesis enzyme MoaC (COG0315; EC 4.6.1.17): CYAN10605_RS00225 (WP_015217936.1, 159 aa)
- MoaE, Molybdopterin synthase catalytic subunit MoaE (COG0314; EC 2.8.1.12): CYAN10605_RS09165 (WP_150108943.1, 148 aa)
- MoaD, Molybdopterin synthase sulfur carrier subunit MoaD (COG1977; EC 2.8.1.12): CYAN10605_RS11035 (WP_015220022.1, 91 aa), CYAN10605_RS15755 (WP_015220940.1, 89 aa)
- MobA, Molybdopterin-guanine dinucleotide biosynthesis protein A (COG0746; EC 2.7.7.77): CYAN10605_RS14635 (WP_015220722.1, 201 aa)
- ThiF, Molybdopterin biosynthesis adenylyltransferase (COG0476; EC 2.7.7.80): CYAN10605_RS12260 (WP_015220268.1, 392 aa)
- MoeA, Molybdopterin Mo-transferase (COG0303; EC 2.10.1.1): CYAN10605_RS11310 (WP_015220075.1, 406 aa)
- MoaB, Molybdopterin adenylyltransferase MoaB/MogA (COG0521; EC 2.7.7.75): CYAN10605_RS12310 (WP_150108956.1, 167 aa)
Not found in this genome: ModC (COG4148), MobB (COG1763)
